Glycogen metabolism in Balaenoptera physalus

Class: Glycan biosynthesis. Proteins placed by automatic annotation (unreviewed entries).

Other members. Genes: E2I00_011883 (A0A643BNX5), E2I00_017157 (A0A643CFX4), E2I00_004561 (A0A643CJB8), E2I00_005579 (A0A6A1Q2J9), E2I00_015213 (A0A6A1QCQ9), E2I00_008494 (A0A6A1QFP1), E2I00_008493 (A0A6A1QKJ8), E2I00_008495 (A0A6A1QM63)
